Pathway: alpha-Linolenic acid metabolism - Paenibacillus chitinolyticus
KEGG pathway pchi00592
Organism: Paenibacillus chitinolyticus (Prokaryotes > Bacteria > Bacilli > Paenibacillus)
Genes are placed on KEGG's reference pathway by orthology. The organism may not use every step.
Class: Metabolism > Lipid metabolism

[Reactions]
  3-Oxo-OPC8-CoA => OPC6-CoA. OPC6-CoA + Acetyl-CoA <=> CoA + 3-Oxo-OPC8-CoA (R07891, EC 2.3.1.16). Catalysed by acetyl-CoA acyltransferase: PC41400_20875.
  3-Oxo-OPC6-CoA => OPC4-CoA. OPC4-CoA + Acetyl-CoA <=> CoA + 3-Oxo-OPC6-CoA (R07895, EC 2.3.1.16). Catalysed by acetyl-CoA acyltransferase: PC41400_20875.
  3-Oxo-OPC4-CoA => (+)-7-Isojasmonic acid CoA. (+)-7-Isojasmonic acid CoA + Acetyl-CoA <=> CoA + 3-Oxo-OPC4-CoA (R07899, EC 2.3.1.16). Catalysed by acetyl-CoA acyltransferase: PC41400_20875.
